Pathway: Pentose phosphate pathway - Clostridium carboxidivorans
KEGG pathway cck00030
Organism: Clostridium carboxidivorans (Prokaryotes > Bacteria > Clostridia > Clostridium)
Projected from a reference pathway through KEGG orthologs, so not all of it need apply to this organism.
Class: Metabolism > Carbohydrate metabolism

Pentose phosphate pathway, non-oxidative phase, fructose-6P => ribose-5P (module M00007, complete in this genome):
1) D-Fructose 6-phosphate + D-Glyceraldehyde 3-phosphate <=> D-Erythrose 4-phosphate + D-Xylulose 5-phosphate (R01067, EC 2.2.1.1). Catalysed by transketolase: Ccar_03060, Ccar_03065, Ccar_19305, Ccar_19310.
2) D-Erythrose 4-phosphate + D-Fructose 6-phosphate <=> Sedoheptulose 7-phosphate + D-Glyceraldehyde 3-phosphate. Sedoheptulose 7-phosphate + D-Glyceraldehyde 3-phosphate <=> D-Erythrose 4-phosphate + D-Fructose 6-phosphate (R08575, EC 2.2.1.2). Catalysed by transaldolase: Ccar_21185.
3) Sedoheptulose 7-phosphate + D-Glyceraldehyde 3-phosphate <=> D-Ribose 5-phosphate + D-Xylulose 5-phosphate (R01641, EC 2.2.1.1). Catalysed by transketolase: Ccar_03060, Ccar_03065, Ccar_19305, Ccar_19310.
4) D-Xylulose 5-phosphate <=> D-Ribulose 5-phosphate. D-Ribulose 5-phosphate <=> D-Xylulose 5-phosphate (R01529, EC 5.1.3.1). Catalysed by ribulose-phosphate 3-epimerase: Ccar_00630.
5) D-Ribulose 5-phosphate <=> D-Ribose 5-phosphate. D-Ribose 5-phosphate <=> D-Ribulose 5-phosphate (R01056, EC 5.3.1.6). Catalysed by ribose 5-phosphate isomerase B: Ccar_21695.

Pentose phosphate pathway (Pentose phosphate cycle) (module M00004, partly present):
1) beta-D-Glucose 6-phosphate => D-Glucono-1,5-lactone 6-phosphate. Reaction R02736 or R10907. No gene is listed for this step.
2) D-Glucono-1,5-lactone 6-phosphate => 6-Phospho-D-gluconate. Reaction R02035. No gene is listed for this step.
3) 6-Phospho-D-gluconate => D-Ribulose 5-phosphate. Reaction R01528 or R10221. No gene is listed for this step.
4) D-Ribulose 5-phosphate <=> D-Xylulose 5-phosphate. Reaction R01529 (Ccar_00630), as in step 4 of module M00007.
5) From the product of step 3: D-Ribulose 5-phosphate <=> D-Ribose 5-phosphate. Reaction R01056 (Ccar_21695), as in step 5 of module M00007.
6) D-Ribose 5-phosphate + D-Xylulose 5-phosphate <=> Sedoheptulose 7-phosphate + D-Glyceraldehyde 3-phosphate. Reaction R01641 (Ccar_03060, Ccar_03065, Ccar_19305, Ccar_19310), as in step 3 of module M00007.
7) Sedoheptulose 7-phosphate + D-Glyceraldehyde 3-phosphate <=> D-Erythrose 4-phosphate + D-Fructose 6-phosphate. Reaction R08575 (Ccar_21185), as in step 2 of module M00007.
8) D-Erythrose 4-phosphate + D-Xylulose 5-phosphate <=> D-Fructose 6-phosphate + D-Glyceraldehyde 3-phosphate. Reaction R01067 (Ccar_03060, Ccar_03065, Ccar_19305, Ccar_19310), as in step 1 of module M00007.
9) D-Fructose 6-phosphate <=> alpha-D-Glucose 6-phosphate. alpha-D-Glucose 6-phosphate <=> D-Fructose 6-phosphate (R13199, EC 5.3.1.9). Catalysed by glucose-6-phosphate isomerase: Ccar_18495.
10) alpha-D-Glucose 6-phosphate <=> beta-D-Glucose 6-phosphate (R02739, EC 5.3.1.9). Catalysed by glucose-6-phosphate isomerase: Ccar_18495.

Formaldehyde assimilation, ribulose monophosphate pathway (module M00345, partly present):
1) D-Ribulose 5-phosphate + Formaldehyde <=> D-arabino-Hex-3-ulose 6-phosphate. Reaction R05338. No gene is listed for this step.
2) D-arabino-Hex-3-ulose 6-phosphate <=> D-Fructose 6-phosphate. Reaction R05339. No gene is listed for this step.
3) D-Fructose 6-phosphate => D-Fructose 1,6-bisphosphate. ATP + D-Fructose 6-phosphate <=> ADP + D-Fructose 1,6-bisphosphate (R00756, EC 2.7.1.11). Catalysed by 6-phosphofructokinase 1: Ccar_19205.
4) D-Fructose 1,6-bisphosphate <=> D-Glyceraldehyde 3-phosphate. D-Fructose 1,6-bisphosphate <=> Glycerone phosphate + D-Glyceraldehyde 3-phosphate (R01068, EC 4.1.2.13). Catalysed by fructose-bisphosphate aldolase, class II: Ccar_08305, Ccar_17350, Ccar_21960.

Further reactions:
2-Dehydro-3-deoxy-6-phospho-D-gluconate <=> D-Glyceraldehyde 3-phosphate + Pyruvate (R05605, EC 4.1.2.14). Catalysed by 2-dehydro-3-deoxyphosphogluconate aldolase / (4S)-4-hydroxy-2-oxoglutarate aldolase: Ccar_12045, Ccar_14400.
D-Ribose 5-phosphate <=> 5-Phospho-alpha-D-ribose 1-diphosphate. ATP + D-Ribose 5-phosphate <=> AMP + 5-Phospho-alpha-D-ribose 1-diphosphate (R01049, EC 2.7.6.1). Catalysed by ribose-phosphate pyrophosphokinase: Ccar_01690, Ccar_20185.
D-Glyceraldehyde => D-Glycerate. D-Glyceraldehyde + H2O + Oxidized ferredoxin <=> D-Glycerate + H+ + Reduced ferredoxin (R08571, EC 1.2.7.5). Catalysed by aldehyde:ferredoxin oxidoreductase: Ccar_12725.
2-Dehydro-3-deoxy-D-gluconate => 2-Dehydro-3-deoxy-6-phospho-D-gluconate. ATP + 2-Dehydro-3-deoxy-D-gluconate <=> ADP + 2-Dehydro-3-deoxy-6-phospho-D-gluconate (R01541, EC 2.7.1.45). Catalysed by 2-dehydro-3-deoxygluconokinase: Ccar_12075, Ccar_14395.
D-Xylulose 5-phosphate => D-Glyceraldehyde 3-phosphate. D-Xylulose 5-phosphate + Orthophosphate <=> Acetyl phosphate + D-Glyceraldehyde 3-phosphate + H2O (R01621, EC 4.1.2.9). Catalysed by xylulose-5-phosphate/fructose-6-phosphate phosphoketolase: Ccar_23310.
D-Fructose 1,6-bisphosphate => D-Fructose 6-phosphate. D-Fructose 1,6-bisphosphate + H2O <=> D-Fructose 6-phosphate + Orthophosphate (R00762, EC 3.1.3.11). Catalysed by fructose-1,6-bisphosphatase II: Ccar_07265; fructose-1,6-bisphosphatase III: Ccar_15145.
alpha-D-Glucose 6-phosphate <=> beta-D-Fructose 6-phosphate (R02740, EC 5.3.1.9). Catalysed by glucose-6-phosphate isomerase: Ccar_18495.
D-Ribose <=> D-Ribose 5-phosphate. ATP + D-Ribose <=> ADP + D-Ribose 5-phosphate (R01051, EC 2.7.1.15). Catalysed by ribokinase: Ccar_20330.
alpha-D-Ribose 1-phosphate <=> D-Ribose 5-phosphate (R01057, EC 5.4.2.2, 5.4.2.7). Catalysed by phosphoglucomutase: Ccar_17295; phosphopentomutase: Ccar_22425.
2-Deoxy-D-ribose 1-phosphate <=> 2-Deoxy-D-ribose 5-phosphate (R02749, EC 5.4.2.7). Catalysed by phosphopentomutase: Ccar_22425.
2-Deoxy-D-ribose 5-phosphate <=> D-Glyceraldehyde 3-phosphate. 2-Deoxy-D-ribose 5-phosphate <=> D-Glyceraldehyde 3-phosphate + Acetaldehyde (R01066, EC 4.1.2.4). Catalysed by deoxyribose-phosphate aldolase: Ccar_22420.
Deoxyribose <=> 2-Deoxy-D-ribose 5-phosphate. 2-Deoxy-D-ribose 5-phosphate + ADP <=> Deoxyribose + ATP (R02750, EC 2.7.1.15). Catalysed by ribokinase: Ccar_20330.

Modules complete in this genome:
Glucuronate degradation, glucuronate => pyruvate + glyceraldehyde-3P (M00061)
PRPP biosynthesis, ribose-5P => PRPP (M00005)
Pentose phosphate pathway, non-oxidative phase, fructose-6P => ribose-5P (M00007)
Galacturonate degradation, bacteria, galacturonate => pyruvate + glyceraldehyde-3P (M00631)
